beta-Alanine metabolism - Mycolicibacterium celeriflavum
KEGG pathway mcee00410
Organism: Mycolicibacterium celeriflavum (Prokaryotes > Bacteria > Actinomycetota > Mycolicibacterium)
The steps and any description are KEGG's general ones. This genome's genes are matched to them by orthology.
Class: Metabolism > Metabolism of other amino acids

[Reactions]
* Propanoyl-CoA <=> Propenoyl-CoA. Propanoyl-CoA + Oxygen <=> Propenoyl-CoA + Hydrogen peroxide (R12356, EC 1.3.3.6). Catalysed by acyl-CoA oxidase: MCEL_02760.
* Propenoyl-CoA <=> 3-Hydroxypropionyl-CoA. 3-Hydroxypropionyl-CoA <=> Propenoyl-CoA + H2O (R03045, EC 4.2.1.17). Catalysed by enoyl-CoA hydratase: MCEL_01280, MCEL_11030, echA17 (MCEL_17000), MCEL_43600; 3-hydroxyacyl-CoA dehydrogenase / enoyl-CoA hydratase / 3-hydroxybutyryl-CoA epimerase: MCEL_40180.
* 3-Oxopropanoate => Acetyl-CoA. 3-Oxopropanoate + CoA + NAD+ <=> Acetyl-CoA + CO2 + NADH + H+ (R00705, EC 1.2.1.18, 1.2.1.27). Catalysed by malonate-semialdehyde dehydrogenase (acetylating) / methylmalonate-semialdehyde dehydrogenase: mmsA (MCEL_22600).
* 3-Oxopropanoate => Acetyl-CoA. 3-Oxopropanoate + CoA + NADP+ <=> Acetyl-CoA + CO2 + NADPH + H+ (R00706, EC 1.2.1.18). Catalysed by malonate-semialdehyde dehydrogenase (acetylating) / methylmalonate-semialdehyde dehydrogenase: mmsA.
* beta-Alanine <=> 3-Oxopropanoate. beta-Alanine + 2-Oxoglutarate <=> 3-Oxopropanoate + L-Glutamate (R00908, EC 2.6.1.19). Catalysed by 4-aminobutyrate aminotransferase: MCEL_34880.
* beta-Alanine => Pantothenate. ATP + (R)-Pantoate + beta-Alanine <=> AMP + Diphosphate + Pantothenate (R02473, EC 6.3.2.1). Catalysed by pantoate--beta-alanine ligase: panC (MCEL_37300).
* L-Aspartate => beta-Alanine. L-Aspartate <=> beta-Alanine + CO2 (R00489, EC 4.1.1.11, 4.1.1.15). Catalysed by aspartate 1-decarboxylase: panD (MCEL_37310); glutamate decarboxylase: MCEL_22210.
* 3-Aminopropanal => beta-Alanine. 3-Aminopropanal + NAD+ + H2O <=> beta-Alanine + NADH + H+ (R00904, EC 1.2.1.3). Catalysed by aldehyde dehydrogenase (NAD+): MCEL_00320, MCEL_08730, MCEL_15060, MCEL_15700, MCEL_17630, MCEL_30000, MCEL_32900, MCEL_39210, MCEL_41520.
* 4-Aminobutyraldehyde => 4-Aminobutanoate. 4-Aminobutyraldehyde + NAD+ + H2O <=> 4-Aminobutanoate + NADH + H+ (R02549, EC 1.2.1.3). Catalysed by aldehyde dehydrogenase (NAD+): MCEL_00320, MCEL_08730, MCEL_15060, MCEL_15700, MCEL_17630, MCEL_30000, MCEL_32900, MCEL_39210, MCEL_41520.

[Compounds on the reference map, across all species]
Acetyl-CoA; L-Aspartate; Malonyl-CoA; beta-Alanine; Propanoyl-CoA; Uracil; L-Histidine; 3-Oxopropanoate; Spermidine; 4-Aminobutanoate; Malonate; Carnosine; 5,6-Dihydrouracil; 4-Aminobutyraldehyde; Spermine; Propynoate; Pantothenate; Propenoyl-CoA; 1,3-Diaminopropane; 3-Hydroxypropanoate; N-Acetyl-beta-alanine; beta-Alanyl-N(pi)-methyl-L-histidine; beta-Alanyl-CoA; 3-Ureidopropionate; D-4'-Phosphopantothenate; Quinolinate; beta-Alanyl-L-arginine; beta-Alanyl-L-lysine; 3-Aminopropanal; 3-Hydroxypropionyl-CoA; beta-Nitropropanoate; 3-Aminopropiononitrile

[Related pathways]
* Fatty acid biosynthesis; Pyrimidine metabolism; Alanine, aspartate and glutamate metabolism; Arginine and proline metabolism; Cyanoamino acid metabolism; Propanoate metabolism; Pantothenate and CoA biosynthesis
